L-cysteine biosynthesis in Alkalicoccus daliensis

Class: Amino-acid biosynthesis. Proteins placed by automatic annotation (unreviewed entries).

Sub-pathway: L-cysteine from L-serine
Step 1 of 2: serine O-acetyltransferase (EC 2.3.1.30). Genes: SAMN04488053_104289 (A0A1H0FDL0)
  L-serine + acetyl-CoA = O-acetyl-L-serine + CoA [RHEA:24560]
Step 2 of 2: cysteine synthase (EC 2.5.1.47). Genes: SAMN04488053_107148 (A0A1H0H2B0), SAMN04488053_12410 (A0A1H0L3S8)
  O-acetyl-L-serine + hydrogen sulfide = L-cysteine + acetate [RHEA:14829]
